# alpha-Linolenic acid metabolism - Rhodocaloribacter litoris
KEGG pathway rlo00592
Organism: Rhodocaloribacter litoris (Prokaryotes > Bacteria > Rhodothermota > Rhodocaloribacter)
The steps and any description are KEGG's general ones. This genome's genes are matched to them by orthology.
Only part of this genome's gene assignments is listed here.
Class: Metabolism > Lipid metabolism

Reactions:
- 3-Oxo-OPC8-CoA => OPC6-CoA. OPC6-CoA + Acetyl-CoA <=> CoA + 3-Oxo-OPC8-CoA (R07891, EC 2.3.1.16). Catalysed by acetyl-CoA acyltransferase: GQ464_014270.
- 3-Oxo-OPC6-CoA => OPC4-CoA. OPC4-CoA + Acetyl-CoA <=> CoA + 3-Oxo-OPC6-CoA (R07895, EC 2.3.1.16). Catalysed by acetyl-CoA acyltransferase: GQ464_014270.
- 3-Oxo-OPC4-CoA => (+)-7-Isojasmonic acid CoA. (+)-7-Isojasmonic acid CoA + Acetyl-CoA <=> CoA + 3-Oxo-OPC4-CoA (R07899, EC 2.3.1.16). Catalysed by acetyl-CoA acyltransferase: GQ464_014270.
